AMP biosynthesis via de novo pathway in Aspergillus candidus

Class: Purine metabolism. Proteins placed by automatic annotation (unreviewed entries).

Sub-pathway: AMP from IMP
Step 1 of 2: adenylosuccinate synthase (EC 6.3.4.4). Genes: BDW47DRAFT_106896 (A0A2I2F9S9)
  IMP + L-aspartate + GTP = N(6)-(1,2-dicarboxyethyl)-AMP + GDP + phosphate + 2 H(+) [RHEA:15753]
Step 2 of 2: adenylosuccinate lyase (EC 4.3.2.2). Genes: BDW47DRAFT_116586 (A0A2I2FFX4)
  N(6)-(1,2-dicarboxyethyl)-AMP = fumarate + AMP [RHEA:16853]
  (2S)-2-[5-amino-1-(5-phospho-beta-D-ribosyl)imidazole-4-carboxamido]succinate = 5-amino-1-(5-phospho-beta-D-ribosyl)imidazole-4-carboxamide + fumarate [RHEA:23920]
